Oxidative phosphorylation in Candidatus Campylobacter infans

Class: Energy metabolism. Proteins placed by automatic annotation (unreviewed entries).

Member: cytochrome-c oxidase (EC 7.1.1.9). Genes: ccoN (CINF_1354, A0A7H9CM05)
  4 Fe(II)-[cytochrome c] + O2 + 8 H(+)(in) = 4 Fe(III)-[cytochrome c] + 2 H2O + 4 H(+)(out) [RHEA:11436]
Other members. Genes: ccoP (CINF_1357, A0A7H9CIR2)
